Ubiquitin mediated proteolysis - Anoplopoma fimbria (sablefish)
KEGG pathway afb04120
Organism: Anoplopoma fimbria (sablefish) (Eukaryotes > Animals > Fishes > other Teleostei)
The steps and any description are KEGG's general ones. This genome's genes are matched to them by orthology.
Class: Genetic Information Processing > Folding, sorting and degradation

[Genes]
cdc34a (129094876): cell division cycle 34 homolog (S. cerevisiae) a [K02207; EC 2.3.2.23]
ube2r2 (129105332): ubiquitin-conjugating enzyme E2 R2 [K02207; EC 2.3.2.23]
cdc34b (129113697): cell division cycle 34 homolog (S. cerevisiae) b [K02207; EC 2.3.2.23]
uba52 (129094231): ubiquitin-large subunit ribosomal protein L40e [K02927]
rps27a (129092155): ubiquitin-40S ribosomal protein S27a [K02977]
skp1 (129113445): S-phase kinase-associated protein 1 [K03094]
traf6 (129101016): TNF receptor-associated factor 6 [K03175; EC 2.3.2.27]
uba1 (129099289): ubiquitin-like modifier-activating enzyme 1 [K03178; EC 6.2.1.45]
uba7 (129106474): ubiquitin-like modifier-activating enzyme 1 [K03178; EC 6.2.1.45]
129110735: cullin 1 [K03347]
anapc1 (129092161): anaphase-promoting complex subunit 1 [K03348]
anapc2 (129098488): anaphase-promoting complex subunit 2 [K03349]
cdc27 (129098382): anaphase-promoting complex subunit 3 [K03350]
anapc4 (129094513): anaphase-promoting complex subunit 4 [K03351]
anapc5 (129101229): anaphase-promoting complex subunit 5 [K03352]
cdc16 (129104527): anaphase-promoting complex subunit 6 [K03353]
anapc7 (129101295): anaphase-promoting complex subunit 7 [K03354]
cdc23 (129113635): anaphase-promoting complex subunit 8 [K03355]
anapc10 (129093411): anaphase-promoting complex subunit 10 [K03357]
anapc11 (129096298): anaphase-promoting complex subunit 11 [K03358]
cdc26 (129102723): anaphase-promoting complex subunit 12 [K03359]
fbxw11a (129089832): F-box and WD-40 domain protein 1/11 [K03362]
cdc20 (129089010): cell division cycle 20, cofactor of APC complex [K03363]
129114361: fizzy-related protein homolog [K03364]
rbx1 (129098657): E3 ubiquitin-protein ligase RBX1 [K03868; EC 2.3.2.32]
cul3b (129106939): cullin 3 [K03869]
129112649: cullin 3 [K03869]
cul2 (129110686): cullin 2 [K03870]
vhl (129106003): von Hippel-Lindau disease tumor supressor [K03871]
eloca (129110725): elongin-C [K03872]
129091419: elongin-B [K03873]
elob (129098539): elongin-B [K03873]
skp2 (129102453): S-phase kinase-associated protein 2 isoform X1 [K03875]
siah1 (129108479): E3 ubiquitin-protein ligase Siah1 isoform X1 [K04506; EC 2.3.2.27]
ube2l3b (129093236): ubiquitin-conjugating enzyme E2 L3b [K04552; EC 2.3.2.23]
ube2l3a (129102270): ubiquitin-conjugating enzyme E2 L3a [K04552; EC 2.3.2.23]
ube2j2 (129105752): ubiquitin-conjugating enzyme E2 J2 [K04554; EC 2.3.2.23]
129104533: ubiquitin-conjugating enzyme E2 G2-like [K04555; EC 2.3.2.23]
129116414: ubiquitin-conjugating enzyme E2 G2 [K04555; EC 2.3.2.23]
prkn (129092676): LOW QUALITY PROTEIN: E3 ubiquitin-protein ligase parkin [K04556; EC 2.3.2.31]
129116199: LOW QUALITY PROTEIN: E3 ubiquitin-protein ligase parkin-like [K04556; EC 2.3.2.31]
129116200: E3 ubiquitin-protein ligase parkin-like [K04556; EC 2.3.2.31]
ube2ka (129090049): ubiquitin-conjugating enzyme E2Ka (UBC1 homolog, yeast) [K04649; EC 2.3.2.23]
ube2kb (129096494): ubiquitin-conjugating enzyme E2Kb (UBC1 homolog, yeast) [K04649; EC 2.3.2.23]
129096001: E3 ubiquitin-protein ligase SMURF2-like [K04678; EC 2.3.2.26]
129098207: E3 ubiquitin-protein ligase SMURF2 isoform X1 [K04678; EC 2.3.2.26]
smurf1 (129098383): E3 ubiquitin-protein ligase SMURF1 isoform X1 [K04678; EC 2.3.2.26]
socs1b (129096022): suppressor of cytokine signaling 1 [K04694]
socs1a (129098531): suppressor of cytokine signaling 1 [K04694]
socs3b (129091078): LOW QUALITY PROTEIN: suppressor of cytokine signaling 3b [K04696]
socs3a (129098418): suppressor of cytokine signaling 3a [K04696]
pias1b (129107763): E3 SUMO-protein ligase PIAS1 [K04706; EC 2.3.2.-]
129108423: E3 SUMO-protein ligase PIAS1 [K04706; EC 2.3.2.-]
cbl (129105108): E3 ubiquitin-protein ligase CBL [K04707; EC 2.3.2.27]
129113104: LOW QUALITY PROTEIN: E3 ubiquitin-protein ligase CBL-like [K04707; EC 2.3.2.27]
xiap (129090163): E3 ubiquitin-protein ligase XIAP [K04725; EC 2.3.2.27]
wwp2 (129108075): NEDD4-like E3 ubiquitin-protein ligase WWP2 isoform X1 [K05630; EC 2.3.2.26]
itchb (129099809): itchy E3 ubiquitin protein ligase b [K05632; EC 2.3.2.26]
itcha (129105720): itchy E3 ubiquitin protein ligase a [K05632; EC 2.3.2.26]
129110559: NEDD4-like E3 ubiquitin-protein ligase WWP1 [K05633; EC 2.3.2.26]
mdm2 (129112433): E3 ubiquitin-protein ligase Mdm2 isoform X1 [K06643; EC 2.3.2.27]
ube2c (129105857): ubiquitin-conjugating enzyme E2 C [K06688; EC 2.3.2.23]
ube2d2 (129089694): ubiquitin-conjugating enzyme E2 D2 [K06689; EC 2.3.2.23]
129089715: ubiquitin-conjugating enzyme E2-17 kDa-like [K06689; EC 2.3.2.23]
129091974: ubiquitin-conjugating enzyme E2 2-like [K06689; EC 2.3.2.23]
129091975: ubiquitin-conjugating enzyme E2-17 kDa-like [K06689; EC 2.3.2.23]
ube2d1b (129093232): ubiquitin-conjugating enzyme E2 D1b isoform X1 [K06689; EC 2.3.2.23]
ube2d4 (129100757): ubiquitin-conjugating enzyme E2 D4 [K06689; EC 2.3.2.23]
129103272: ubiquitin-conjugating enzyme E2 D2-like [K06689; EC 2.3.2.23]
rhobtb4 (129101108): Rho-related BTB domain-containing protein 1/2 [K07868]
129101230: Rho-related BTB domain-containing protein 1/2 [K07868]
mid1 (129104192): E3 ubiquitin-protein ligase Midline-1 isoform X1 [K08285; EC 2.3.2.27]
129111781: E3 ubiquitin-protein ligase Midline-1-like [K08285; EC 2.3.2.27]
ubc (129102011): polyubiquitin-C [K08770]
ubb (129113623): LOW QUALITY PROTEIN: polyubiquitin-B [K08770]
stub1 (129091166): E3 ubiquitin-protein ligase CHIP [K09561; EC 2.3.2.27]
fbxo2 (129106099): F-box protein 2 [K10099]
ddb2 (129108586): DNA damage-binding protein 2 [K10140]
cop1 (129094938): E3 ubiquitin-protein ligase COP1 isoform X1 [K10143; EC 2.3.2.27]
rchy1 (129100776): RING finger and CHY zinc finger domain-containing protein 1 isoform X1 [K10144; EC 2.3.2.27]
129093398: F-box/WD repeat-containing protein 7-like [K10260]
fbxw7 (129096015): F-box/WD repeat-containing protein 7 [K10260]
fbxw8 (129100698): F-box and WD-40 domain protein 8 [K10264]
fbxo4 (129101000): F-box protein 4 [K10291]
si:rp71-68n21.9 (129104630): kelch-like protein 9/13 [K10447]
klhl13 (129113433): kelch-like protein 9/13 [K10447]
keap1b (129096241): kelch-like protein 19 [K10456]
keap1a (129103572): kelch-like protein 19 [K10456]
ercc8 (129101104): DNA excision repair protein ERCC-8 [K10570]
det1 (129108214): de-etiolated-1 [K10571]
ube2a (129089952): ubiquitin-conjugating enzyme E2 A [K10573; EC 2.3.2.23]
ube2al (129104520): ubiquitin conjugating enzyme E2 A, like [K10573; EC 2.3.2.23]
ube2b (129113396): ubiquitin-conjugating enzyme E2 B [K10574; EC 2.3.2.23]
129100992: ubiquitin-conjugating enzyme E2 G1-like [K10575; EC 2.3.2.23]
129102572: ubiquitin-conjugating enzyme E2 G1-like [K10575; EC 2.3.2.23]
ube2g1a (129113411): ubiquitin-conjugating enzyme E2 G1a [K10575; EC 2.3.2.23]
129108698: ubiquitin-conjugating enzyme E2 H-like [K10576; EC 2.3.2.23]
ube2h (129112464): ubiquitin-conjugating enzyme E2 H [K10576; EC 2.3.2.23]
ube2ib (129091727): ubiquitin-conjugating enzyme E2 I [K10577]
129098076: ubiquitin-conjugating enzyme E2 I [K10577]
129106786: LOW QUALITY PROTEIN: ubiquitin-conjugating enzyme E2 J1-like [K10578; EC 2.3.2.23]
ube2m (129098954): NEDD8-conjugating enzyme Ubc12 [K10579; EC 2.3.2.34]
ube2na (129107844): ubiquitin-conjugating enzyme E2Na [K10580; EC 2.3.2.23]
ube2nb (129112477): ubiquitin-conjugating enzyme E2Nb [K10580; EC 2.3.2.23]
ube2o (129095557): (E3-independent) E2 ubiquitin-conjugating enzyme UBE2O isoform X1 [K10581; EC 2.3.2.24]
ube2ql1 (129097753): ubiquitin-conjugating enzyme E2Q-like protein 1 [K10582; EC 2.3.2.23]
ube2q1 (129104605): ubiquitin-conjugating enzyme E2 Q1 [K10582; EC 2.3.2.23]
129107707: ubiquitin-conjugating enzyme E2 Q2-like isoform X1 [K10582; EC 2.3.2.23]
ube2s (129109914): ubiquitin-conjugating enzyme E2 S [K10583; EC 2.3.2.23]
ube2z (129098944): ubiquitin-conjugating enzyme E2 Z [K10585; EC 2.3.2.23]
birc6 (129092486): LOW QUALITY PROTEIN: baculoviral IAP repeat-containing protein 6 [K10586; EC 2.3.2.23]
ube3a (129094247): ubiquitin-protein ligase E3A [K10587; EC 2.3.2.26]
129111772: ubiquitin-protein ligase E3A-like [K10587; EC 2.3.2.26]
ube3b (129100998): ubiquitin-protein ligase E3B [K10588; EC 2.3.2.26]
ube3c (129110649): ubiquitin-protein ligase E3C [K10589; EC 2.3.2.26]
trip12 (129096452): E3 ubiquitin-protein ligase TRIP12 isoform X1 [K10590; EC 2.3.2.26]
nedd4a (129100364): E3 ubiquitin-protein ligase NEDD4-like isoform X1 [K10591; EC 2.3.2.26]
huwe1 (129099231): E3 ubiquitin-protein ligase HUWE1 isoform X1 [K10592; EC 2.3.2.26]
ubr5 (129109197): E3 ubiquitin-protein ligase UBR5 isoform X1 [K10593; EC 2.3.2.26]
129102062: probable E3 ubiquitin-protein ligase HERC1 [K10594; EC 2.3.2.26]
herc1 (129105270): LOW QUALITY PROTEIN: probable E3 ubiquitin-protein ligase HERC1 [K10594; EC 2.3.2.26]
herc2 (129095134): E3 ubiquitin-protein ligase HERC2 [K10595; EC 2.3.2.26]
ube4a (129092570): LOW QUALITY PROTEIN: ubiquitin conjugation factor E4 A [K10596; EC 2.3.2.27]
ube4b (129099753): ubiquitin conjugation factor E4 B isoform X1 [K10597; EC 2.3.2.27]
ppil2 (129101118): RING-type E3 ubiquitin-protein ligase PPIL2 [K10598; EC 5.2.1.8]
prpf19 (129090145): pre-mRNA-processing factor 19 [K10599; EC 2.3.2.27]
ubox5 (129101350): U-box domain-containing protein 5 [K10600; EC 2.3.2.27]
syvn1 (129089980): E3 ubiquitin-protein ligase synoviolin [K10601; EC 2.3.2.27]
129110241: E3 ubiquitin-protein ligase NHLRC1-like [K10602; EC 2.3.2.27]
aire (129089311): autoimmune regulator [K10603]
mgrn1b (129098107): E3 ubiquitin-protein ligase MGRN1b isoform X1 [K10604; EC 2.3.2.27]
129091188: breast cancer type 1 susceptibility protein homolog isoform X1 [K10605; EC 2.3.2.27]
fancl (129092197): E3 ubiquitin-protein ligase FANCL isoform X1 [K10606; EC 2.3.2.27]
trim32 (129102064): E3 ubiquitin-protein ligase TRIM32 [K10607; EC 2.3.2.27]
trim37 (129113435): E3 ubiquitin-protein ligase TRIM37 isoform X1 [K10608; EC 2.3.2.27]
cul4b (129089671): cullin-4B [K10609]
cul4a (129099216): cullin-4A [K10609]
ddb1 (129102515): DNA damage-binding protein 1 [K10610]
rnf7 (129092293): RING-box protein 2 [K10611]
129089303: cullin 5 [K10612]
cul5b (129113345): cullin 5 [K10612]
herc3 (129096420): probable E3 ubiquitin-protein ligase HERC3 [K10614; EC 2.3.2.26]
129108213: probable E3 ubiquitin-protein ligase HERC4 isoform X1 [K10614; EC 2.3.2.26]
129108526: LOW QUALITY PROTEIN: probable E3 ubiquitin-protein ligase HERC4 [K10614; EC 2.3.2.26]
129108624: probable E3 ubiquitin-protein ligase HERC3 [K10614; EC 2.3.2.26]
herc4 (129091983): probable E3 ubiquitin-protein ligase HERC4 [K10615; EC 2.3.2.26]
sae1 (129092071): SUMO-activating enzyme subunit 1 [K10684; EC 6.2.1.45]
uba2 (129108012): SUMO-activating enzyme subunit 2 [K10685; EC 6.2.1.45]
129099610: NEDD8-activating enzyme E1 catalytic subunit-like isoform X1 [K10686; EC 6.2.1.64]
uba3 (129105657): NEDD8-activating enzyme E1 catalytic subunit isoform X1 [K10686; EC 6.2.1.64]
ube2f (129104513): NEDD8-conjugating enzyme UBE2F [K10687; EC 2.3.2.34]
ube2wb (129110501): probable ubiquitin-conjugating enzyme E2 W-B [K10688; EC 2.3.2.23, 2.3.2.25]
uba6 (129095239): ubiquitin-like modifier-activating enzyme 6 [K10699; EC 6.2.1.45]
anapc13 (129108780): anaphase-promoting complex subunit 13 [K12456]
nedd4l (129101988): E3 ubiquitin-protein ligase NEDD4-like isoform X1 [K13305; EC 2.3.2.26]
birc2 (129113780): baculoviral IAP repeat-containing protein 2 [K16060]
birc7 (129099524): baculoviral IAP repeat-containing protein 7/8 [K16061]
pias2 (129093372): E3 SUMO-protein ligase PIAS2 [K16063; EC 2.3.2.-]
pias4a (129094568): E3 SUMO-protein ligase PIAS4-A [K16065; EC 2.3.2.27]
129097048: ubiquitin-conjugating enzyme E2 E1 isoform X1 [K20217; EC 2.3.2.23]
129097050: ubiquitin-conjugating enzyme E2 E2-like [K20217; EC 2.3.2.23]
129109076: ubiquitin-conjugating enzyme E2 E2 [K20217; EC 2.3.2.23]
129109743: ubiquitin-conjugating enzyme E2 E1-like [K20217; EC 2.3.2.23]
cblb (129113321): E3 ubiquitin-protein ligase CBL-B-B [K22517; EC 2.3.2.27]
cblc (129110088): E3 ubiquitin-protein ligase CBL-C isoform X1 [K22518; EC 2.3.2.27]
anapc15 (129092856): anaphase-promoting complex subunit 15 [K25228]
anapc16 (129091438): anaphase-promoting complex subunit 16 [K25229]
